# Homologous recombination - Hymenobacter canadensis
KEGG pathway hcw03440
Organism: Hymenobacter canadensis (Prokaryotes > Bacteria > Bacteroidota > Hymenobacter)
The steps and any description are KEGG's general ones. This genome's genes are matched to them by orthology.
Class: Genetic Information Processing > Replication and repair

Homologous recombination (HR) is essential for the accurate repair of DNA double-strand breaks (DSBs), potentially lethal lesions. HR takes place in the late S-G2 phase of the cell cycle and involves the generation of a single-stranded region of DNA, followed by strand invasion, formation of a Holliday junction, DNA synthesis using the intact strand as a template, branch migration and resolution. It is investigated that RecA/Rad51 family proteins play a central role. The breast cancer susceptibility protein Brca2 and the RecQ helicase BLM (Bloom syndrome mutated) are tumor suppressors that maintain genome integrity, at least in part, through HR.

[Genes]
recJ (O3303_15325): single-stranded-DNA-specific exonuclease RecJ [K07462; EC 3.1.-.-]
O3303_17445: single-stranded DNA-binding protein [K03111]
O3303_15265: DNA replication/repair protein RecF [K03629]
recO (O3303_17995): DNA repair protein RecO [K03584]
recR (O3303_00960): recombination mediator RecR [K06187]
recA (O3303_11655): recombinase RecA [K03553]
polA (O3303_16570): DNA polymerase I [K02335; EC 2.7.7.7]
ruvA (O3303_12965): Holliday junction branch migration protein RuvA [K03550]
ruvB (O3303_11510): Holliday junction branch migration DNA helicase RuvB [K03551; EC 5.6.2.4]
ruvC (O3303_02630): crossover junction endodeoxyribonuclease RuvC [K01159; EC 3.1.21.10]
recG (O3303_17435): ATP-dependent DNA helicase RecG [K03655; EC 5.6.2.4]
dnaE (O3303_10930): DNA polymerase III subunit alpha [K02337; EC 2.7.7.7]
dnaN (O3303_03350): DNA polymerase III subunit beta [K02338; EC 2.7.7.7]
dnaX (O3303_18475): DNA polymerase III subunit gamma/tau [K02343; EC 2.7.7.7]
holA (O3303_05540): DNA polymerase III subunit delta [K02340; EC 2.7.7.7]
O3303_11415: DNA polymerase III subunit delta [K02341; EC 2.7.7.7]
O3303_05050: exonuclease domain-containing protein [K02342; EC 2.7.7.7]
priA (O3303_10160): primosomal protein N' [K04066; EC 5.6.2.4]
